AGORA2 Mesorhizobium loti NZP2037: Transport, periplasmatic (part 2 of 2)
Organism: Mesorhizobium loti NZP2037
272 reactions.
Reactions are grouped by the subsystem they have in other AGORA2 strains.

- ATP [cytoplasm] + Glycyl-L-methionine [periplasm] + H2O [cytoplasm] -> ADP [cytoplasm] + Glycyl-L-methionine [cytoplasm] + H+ [cytoplasm] + phosphate [cytoplasm]. Glycyl-L-methionine transport via ABC system, periplasmatic, no gene assigned.
- Glycylphenylalanine [extracellular] <-> Glycylphenylalanine [periplasm]. Glycylphenylalanine diffusion extracellular to periplasm, no gene assigned.
- ATP [cytoplasm] + Glycylphenylalanine [periplasm] + H2O [cytoplasm] -> ADP [cytoplasm] + Glycylphenylalanine [cytoplasm] + H+ [cytoplasm] + phosphate [cytoplasm]. Glycyl-L-phenylalanine transport via ABC system, periplasmatic, no gene assigned.
- Glycylproline [extracellular] <-> Glycylproline [periplasm]. Glycylproline diffusion extracellular to periplasm, no gene assigned.
- ATP [cytoplasm] + Glycylproline [periplasm] + H2O [cytoplasm] -> ADP [cytoplasm] + Glycylproline [cytoplasm] + H+ [cytoplasm] + phosphate [cytoplasm]. Glycyl-L-proline transport via ABC system, periplasmatic, no gene assigned.
- Glycyl-L-tyrosine [extracellular] <-> Glycyl-L-tyrosine [periplasm]. Glycyl-L-tyrosine diffusion extracellular to periplasm, no gene assigned.
- ATP [cytoplasm] + Glycyl-L-tyrosine [periplasm] + H2O [cytoplasm] -> ADP [cytoplasm] + Glycyl-L-tyrosine [cytoplasm] + H+ [cytoplasm] + phosphate [cytoplasm]. Glycyl-L-tyrosine transport via ABC system, periplasmatic, no gene assigned.
- H2O [extracellular] <-> H2O [periplasm]. Water diffusion extracellular to periplasm, no gene assigned.
- H2O [periplasm] <-> H2O [cytoplasm]. H2O Transport via Diffusion, periplasmatic, no gene assigned.
- ATP [cytoplasm] + H2O [cytoplasm] + Hg2+ [cytoplasm] -> ADP [cytoplasm] + H+ [cytoplasm] + Hg2+ [periplasm] + phosphate [cytoplasm]. Mercury (Hg+2) ABC transporter, periplasmatic, no gene assigned.
- Hg2+ [extracellular] <-> Hg2+ [periplasm]. Hg2+ diffusion extracellular to periplasm, no gene assigned.
- L-histidine [extracellular] <-> L-histidine [periplasm]. L-histidine diffusion extracellular to periplasm, no gene assigned.
- ATP [cytoplasm] + H2O [cytoplasm] + L-histidine [periplasm] -> ADP [cytoplasm] + H+ [cytoplasm] + L-histidine [cytoplasm] + phosphate [cytoplasm]. L-histidine transport via ABC system, periplasmatic (EC 3.6.3.21), no gene assigned.
- H+ [extracellular] <-> H+ [periplasm]. proton diffusion extracellular to periplasm, no gene assigned.
- L-isoleucine [extracellular] <-> L-isoleucine [periplasm]. L-isoleucine diffusion extracellular to periplasm, no gene assigned.
- ATP [cytoplasm] + H2O [cytoplasm] + L-isoleucine [periplasm] -> ADP [cytoplasm] + H+ [cytoplasm] + L-isoleucine [cytoplasm] + phosphate [cytoplasm]. L-isoleucine transport via ABC system, periplasmatic, no gene assigned.
- potassium [extracellular] <-> potassium [periplasm]. potassium diffusion extracellular to periplasm, no gene assigned.
- Lactulose [extracellular] <-> Lactulose [periplasm]. Lactulose diffusion extracellular to periplasm, no gene assigned.
- H+ [periplasm] + Lactulose [periplasm] <-> H+ [cytoplasm] + Lactulose [cytoplasm]. Lactulose transport via proton symport, periplasmatic, no gene assigned.
- Lactose [extracellular] <-> Lactose [periplasm]. Lactose diffusion extracellular to periplasm, no gene assigned.
- ATP [cytoplasm] + H2O [cytoplasm] + Lactose [periplasm] -> ADP [cytoplasm] + H+ [cytoplasm] + Lactose [cytoplasm] + phosphate [cytoplasm]. lactose transport via ABC system (import), periplasmatic, no gene assigned.
- L-leucine [extracellular] <-> L-leucine [periplasm]. L-leucine diffusion extracellular to periplasm, no gene assigned.
- ATP [cytoplasm] + H2O [cytoplasm] + L-leucine [periplasm] -> ADP [cytoplasm] + H+ [cytoplasm] + L-leucine [cytoplasm] + phosphate [cytoplasm]. L-leucine transport via ABC system, periplasmatic, no gene assigned.
- L-lysine [extracellular] <-> L-lysine [periplasm]. L-lysine diffusion extracellular to periplasm, no gene assigned.
- H+ [periplasm] + L-lysine [cytoplasm] <-> H+ [cytoplasm] + L-lysine [periplasm]. L-lysine transport out via proton antiport reversible, periplasmatic, no gene assigned.
- Maltohexaose [extracellular] <-> Maltohexaose [periplasm]. Maltohexaose diffusion extracellular to periplasm, no gene assigned.
- ATP [cytoplasm] + H2O [cytoplasm] + Maltohexaose [periplasm] -> ADP [cytoplasm] + H+ [cytoplasm] + Maltohexaose [cytoplasm] + phosphate [cytoplasm]. maltohexaose transport via ABC system, periplasmatic, no gene assigned.
- maltotriose [extracellular] <-> maltotriose [periplasm]. maltotriose diffusion extracellular to periplasm, no gene assigned.
- ATP [cytoplasm] + H2O [cytoplasm] + maltotriose [periplasm] -> ADP [cytoplasm] + H+ [cytoplasm] + maltotriose [cytoplasm] + phosphate [cytoplasm]. Maltotriose transport via ABC system, periplasmatic (EC 3.6.3), no gene assigned.
- Maltose [extracellular] <-> Maltose [periplasm]. Maltose diffusion extracellular to periplasm, no gene assigned.
- ATP [cytoplasm] + H2O [cytoplasm] + Maltose [periplasm] -> ADP [cytoplasm] + H+ [cytoplasm] + Maltose [cytoplasm] + phosphate [cytoplasm]. maltose transport via ABC system, periplasmatic (EC 3.6.3.19), no gene assigned.
- Maltose [periplasm] + Phosphoenolpyruvate [cytoplasm] -> Maltose 6-phosphate [cytoplasm] + Pyruvate [cytoplasm]. maltose transport via PEP:Pyr PTS, periplasmatic, no gene assigned.
- L-malate [extracellular] <-> L-malate [periplasm]. (S)-malate(2-) diffusion extracellular to periplasm, no gene assigned.
- 2 H+ [periplasm] + L-malate [periplasm] -> 2 H+ [cytoplasm] + L-malate [cytoplasm]. Malate transport via proton symport (2 H), periplasmatic, no gene assigned.
- H+ [periplasm] + L-malate [periplasm] <-> H+ [cytoplasm] + L-malate [cytoplasm]. L-malate reversible transport via proton symport, periplasmatic, no gene assigned.
- mannotriose (beta-1,4) [extracellular] <-> mannotriose (beta-1,4) [periplasm]. mannotriose (beta-1,4) diffusion extracellular to periplasm, no gene assigned.
- ATP [cytoplasm] + H2O [cytoplasm] + mannotriose (beta-1,4) [periplasm] -> ADP [cytoplasm] + H+ [cytoplasm] + mannotriose (beta-1,4) [cytoplasm] + phosphate [cytoplasm]. mannotriose transport via ABC transporter, periplasmatic, no gene assigned.
- D-Mannose [extracellular] <-> D-Mannose [periplasm]. D-Mannose diffusion extracellular to periplasm, no gene assigned.
- D-Mannose [periplasm] + Phosphoenolpyruvate [cytoplasm] -> D-Mannose 6-phosphate [cytoplasm] + Pyruvate [cytoplasm]. D-mannose transport via PEP:Pyr PTS, periplasmatic, no gene assigned.
- L-methionyl-L-alanine [extracellular] <-> L-methionyl-L-alanine [periplasm]. L-methionyl-L-alanine diffusion extracellular to periplasm, no gene assigned.
- ATP [cytoplasm] + H2O [cytoplasm] + L-methionyl-L-alanine [periplasm] -> ADP [cytoplasm] + H+ [cytoplasm] + L-methionyl-L-alanine [cytoplasm] + phosphate [cytoplasm]. L-methionyl-L-alanine transport via ABC system, periplasmatic, no gene assigned.
- L-methionine-R-sulfoxide [extracellular] <-> L-methionine-R-sulfoxide [periplasm]. L-methionine-R-sulfoxide diffusion extracellular to periplasm, no gene assigned.
- ATP [cytoplasm] + H2O [cytoplasm] + L-methionine-R-sulfoxide [periplasm] -> ADP [cytoplasm] + H+ [cytoplasm] + L-methionine-R-sulfoxide [cytoplasm] + phosphate [cytoplasm]. L-methionine R-oxide transport via ABC system, periplasmatic, no gene assigned.
- L-Methionine Sulfoxide [extracellular] <-> L-Methionine Sulfoxide [periplasm]. L-Methionine Sulfoxide diffusion extracellular to periplasm, no gene assigned.
- ATP [cytoplasm] + H2O [cytoplasm] + L-Methionine Sulfoxide [periplasm] -> ADP [cytoplasm] + H+ [cytoplasm] + L-Methionine Sulfoxide [cytoplasm] + phosphate [cytoplasm]. L-methionine S-oxide transport via ABC system, periplasmatic, no gene assigned.
- D-Methionine [extracellular] <-> D-Methionine [periplasm]. D-Methionine diffusion extracellular to periplasm, no gene assigned.
- ATP [cytoplasm] + H2O [cytoplasm] + D-Methionine [periplasm] -> ADP [cytoplasm] + H+ [cytoplasm] + D-Methionine [cytoplasm] + phosphate [cytoplasm]. D-methionine transport via ABC system, periplasmatic, no gene assigned.
- L-methionine [extracellular] <-> L-methionine [periplasm]. L-methionine diffusion extracellular to periplasm, no gene assigned.
- ATP [cytoplasm] + H2O [cytoplasm] + L-methionine [periplasm] -> ADP [cytoplasm] + H+ [cytoplasm] + L-methionine [cytoplasm] + phosphate [cytoplasm]. L-methionine transport via ABC system, periplasmatic, no gene assigned.
- magnesium [extracellular] <-> magnesium [periplasm]. magnesium diffusion extracellular to periplasm, no gene assigned.
- ATP [cytoplasm] + H2O [cytoplasm] + magnesium [periplasm] -> ADP [cytoplasm] + H+ [cytoplasm] + magnesium [cytoplasm] + phosphate [cytoplasm]. magnesium transport via ABC system, periplasmatic, no gene assigned.
- magnesium [cytoplasm] <-> magnesium [periplasm]. magnesium transport in/out via permease (no H+), periplasmatic, no gene assigned.
- Menaquinone 8 [cytoplasm] <-> Menaquinone 8 [periplasm]. Menaquinone Secretion/ Uptake (Menaquinone 8), periplasmatic, no gene assigned.
- Menaquinone 8 [extracellular] <-> Menaquinone 8 [periplasm]. Menaquinone 8 diffusion extracellular to periplasm, no gene assigned.
- Mn2+ [extracellular] <-> Mn2+ [periplasm]. Mn2+ diffusion extracellular to periplasm, no gene assigned.
- H+ [periplasm] + Mn2+ [periplasm] -> H+ [cytoplasm] + Mn2+ [cytoplasm]. manganese transport in via proton symport, periplasmatic, no gene assigned.
- D-Mannitol [extracellular] <-> D-Mannitol [periplasm]. D-Mannitol diffusion extracellular to periplasm, no gene assigned.
- D-Mannitol [periplasm] + Phosphoenolpyruvate [cytoplasm] -> D-Mannitol 1-phosphate [cytoplasm] + Pyruvate [cytoplasm]. mannitol transport via PEP:Pyr PTS, periplasmatic, no gene assigned.
- Nitrous oxide [extracellular] <-> Nitrous oxide [periplasm]. Nitrous oxide diffusion extracellular to periplasm, no gene assigned.
- Nitrogen [extracellular] <-> Nitrogen [periplasm]. Nitrogen diffusion extracellular to periplasm, no gene assigned.
- Sodium [extracellular] <-> Sodium [periplasm]. Sodium diffusion extracellular to periplasm, no gene assigned.
- H+ [periplasm] + Sodium [cytoplasm] <-> H+ [cytoplasm] + Sodium [periplasm]. Sodium Proton Antiporter (H:Na Is 1:1), periplasmatic, no gene assigned.
- Ammonium [periplasm] <-> Ammonium [cytoplasm]. Transport of Ammonium ion, periplasmatic, no gene assigned.
- Ammonium [extracellular] <-> Ammonium [periplasm]. Ammonium diffusion extracellular to periplasm, no gene assigned.
- Nitrite [extracellular] <-> Nitrite [periplasm]. Nitrite diffusion extracellular to periplasm, no gene assigned.
- Nitrate [extracellular] <-> Nitrate [periplasm]. Nitrate diffusion extracellular to periplasm, no gene assigned.
- ATP [cytoplasm] + H2O [cytoplasm] + Nitrate [periplasm] -> ADP [cytoplasm] + H+ [cytoplasm] + Nitrate [cytoplasm] + phosphate [cytoplasm]. nitrate transport via ABC system, periplasmatic (EC 3.6.3.26), no gene assigned.
- H+ [periplasm] + Nitrate [periplasm] -> H+ [cytoplasm] + Nitrate [cytoplasm]. nitrate transport in via proton symport, periplasmatic, no gene assigned.
- Nitrite [cytoplasm] + Nitrate [periplasm] -> Nitrite [periplasm] + Nitrate [cytoplasm]. nitrate transport in via nitrite antiport, periplasmatic, no gene assigned.
- O2 [periplasm] -> O2 [cytoplasm]. O2 transport in via diffusion, periplasmatic, no gene assigned.
- O2 [extracellular] <-> O2 [periplasm]. O2 diffusion extracellular to periplasm, no gene assigned.
- octadecanoate (n-C18:0) [extracellular] <-> octadecanoate (n-C18:0) [periplasm]. octadecanoate (n-C18:0) diffusion extracellular to periplasm, no gene assigned.
- H+ [periplasm] + octadecanoate (n-C18:0) [periplasm] -> H+ [cytoplasm] + octadecanoate (n-C18:0) [cytoplasm]. Octadecanoate transport via proton symport, periplasmatic, no gene assigned.
- oxalate(2-) [cytoplasm] -> oxalate(2-) [periplasm]. Oxalate secretion by diffusion, periplasmatic, no gene assigned.
- oxalate(2-) [extracellular] <-> oxalate(2-) [periplasm]. oxalate(2-) diffusion extracellular to periplasm, no gene assigned.
- Lead [extracellular] <-> Lead [periplasm]. Lead diffusion extracellular to periplasm, no gene assigned.
- ATP [cytoplasm] + H2O [cytoplasm] + Lead [cytoplasm] -> ADP [cytoplasm] + H+ [cytoplasm] + Lead [periplasm] + phosphate [cytoplasm]. Lead (Pb+2) ABC transporter, periplasmatic, no gene assigned.
- Protoheme [extracellular] <-> Protoheme [periplasm]. Protoheme diffusion extracellular to periplasm, no gene assigned.
- ATP [cytoplasm] + H2O [cytoplasm] + Protoheme [periplasm] -> ADP [cytoplasm] + H+ [cytoplasm] + Protoheme [cytoplasm] + phosphate [cytoplasm]. Heme transport via ABC system, periplasmatic, no gene assigned.
- Pimelate [extracellular] <-> Pimelate [periplasm]. Pimelate diffusion extracellular to periplasm, no gene assigned.
- Pimelate [periplasm] <-> Pimelate [cytoplasm]. pimelate transport via diffusion, reversible, periplasmatic, no gene assigned.
- ATP [cytoplasm] + H2O [cytoplasm] + phosphate [periplasm] -> ADP [cytoplasm] + H+ [cytoplasm] + 2 phosphate [cytoplasm]. phosphate transport via ABC system, periplasmatic, no gene assigned.
- H+ [periplasm] + phosphate [periplasm] -> H+ [cytoplasm] + phosphate [cytoplasm]. PIt6b irreversible, periplasmatic, no gene assigned.
- 3 Sodium [periplasm] + phosphate [periplasm] -> 3 Sodium [cytoplasm] + phosphate [cytoplasm]. PIt7ir, periplasmatic, no gene assigned.
- phosphate [extracellular] <-> phosphate [periplasm]. hydrogenphosphate diffusion extracellular to periplasm, no gene assigned.
- Diphosphate [cytoplasm] -> Diphosphate [periplasm]. Diphosphate exporter, periplasmatic, no gene assigned.
- Diphosphate [extracellular] <-> Diphosphate [periplasm]. Diphosphate diffusion extracellular to periplasm, no gene assigned.
- Phenylpropanoate [extracellular] <-> Phenylpropanoate [periplasm]. Phenylpropanoate diffusion extracellular to periplasm, no gene assigned.
- H+ [periplasm] + Phenylpropanoate [periplasm] <-> H+ [cytoplasm] + Phenylpropanoate [cytoplasm]. 3-phenylpropionate transport via proton symport, reversible, periplasmatic, no gene assigned.
- L-proline [extracellular] <-> L-proline [periplasm]. L-proline diffusion extracellular to periplasm, no gene assigned.
- ATP [cytoplasm] + H2O [cytoplasm] + L-proline [periplasm] -> ADP [cytoplasm] + H+ [cytoplasm] + phosphate [cytoplasm] + L-proline [cytoplasm]. L-proline transport via ABC system, periplasmatic, no gene assigned.
- H+ [periplasm] + L-proline [periplasm] <-> H+ [cytoplasm] + L-proline [cytoplasm]. L-Proline Reversible Transport via Proton Symport, periplasmatic, no gene assigned.
- Putrescine [extracellular] <-> Putrescine [periplasm]. Putrescine diffusion extracellular to periplasm, no gene assigned.
- ATP [cytoplasm] + H2O [cytoplasm] + Putrescine [periplasm] -> ADP [cytoplasm] + H+ [cytoplasm] + phosphate [cytoplasm] + Putrescine [cytoplasm]. Putrescine-ABC transport, periplasmatic (EC 3.6.3.31), no gene assigned.
- Raffinose [extracellular] <-> Raffinose [periplasm]. Raffinose diffusion extracellular to periplasm, no gene assigned.
- ATP [cytoplasm] + H2O [cytoplasm] + Raffinose [periplasm] -> ADP [cytoplasm] + H+ [cytoplasm] + phosphate [cytoplasm] + Raffinose [cytoplasm]. raffinose transport via ABC system (import), periplasmatic, no gene assigned.
- Riboflavin [extracellular] <-> Riboflavin [periplasm]. Riboflavin diffusion extracellular to periplasm, no gene assigned.
- H+ [periplasm] + Riboflavin [periplasm] <-> H+ [cytoplasm] + Riboflavin [cytoplasm]. riboflavin transport in via proton symport reversible, periplasmatic, no gene assigned.
- D-ribose [extracellular] <-> D-ribose [periplasm]. D-ribose diffusion extracellular to periplasm, no gene assigned.
- ATP [cytoplasm] + H2O [cytoplasm] + D-ribose [periplasm] -> ADP [cytoplasm] + H+ [cytoplasm] + phosphate [cytoplasm] + D-ribose [cytoplasm]. D-ribose transport via ABC system, periplasmatic (EC 3.6.3.17), no gene assigned.
- ATP [cytoplasm] + H2O [cytoplasm] + D-ribose [cytoplasm] -> ADP [cytoplasm] + H+ [cytoplasm] + phosphate [cytoplasm] + D-ribose [periplasm]. D-ribose transport out via ABC system, periplasmatic, no gene assigned.
- L-Rhamnose [extracellular] <-> L-Rhamnose [periplasm]. L-Rhamnose diffusion extracellular to periplasm, no gene assigned.
- H+ [periplasm] + L-Rhamnose [periplasm] <-> H+ [cytoplasm] + L-Rhamnose [cytoplasm]. L-rhamnose transport via proton symport, periplasmatic, no gene assigned.
- Salicin [extracellular] <-> Salicin [periplasm]. Salicin diffusion extracellular to periplasm, no gene assigned.
- Phosphoenolpyruvate [cytoplasm] + Salicin [periplasm] -> Pyruvate [cytoplasm] + Salicin 6-phosphate [cytoplasm]. salicin transport via PEP:Pyr PTS, periplasmatic, no gene assigned.
- D-glucitol [extracellular] <-> D-glucitol [periplasm]. D-glucitol diffusion extracellular to periplasm, no gene assigned.
- Phosphoenolpyruvate [cytoplasm] + D-glucitol [periplasm] -> Pyruvate [cytoplasm] + D-Sorbitol 6-phosphate [cytoplasm]. D sorbitol transport via PEPPyr PTS, periplasmatic, no gene assigned.
- L-serine [extracellular] <-> L-serine [periplasm]. L-serine diffusion extracellular to periplasm, no gene assigned.
- H+ [periplasm] + L-serine [periplasm] <-> H+ [cytoplasm] + L-serine [cytoplasm]. L-serine reversible transport via proton symport, periplasmatic, no gene assigned.
- sulfate [extracellular] <-> sulfate [periplasm]. sulfate diffusion extracellular to periplasm, no gene assigned.
- H+ [periplasm] + sulfate [periplasm] <-> H+ [cytoplasm] + sulfate [cytoplasm]. sulfate transport in via proton symport, periplasmatic, no gene assigned.
- ATP [cytoplasm] + H2O [cytoplasm] + sulfate [periplasm] -> ADP [cytoplasm] + H+ [cytoplasm] + phosphate [cytoplasm] + sulfate [cytoplasm]. sulfate transport via ABC system, periplasmatic (EC 3.6.3.25), no gene assigned.
- Spermidine [extracellular] <-> Spermidine [periplasm]. Spermidine diffusion extracellular to periplasm, no gene assigned.
- ATP [cytoplasm] + H2O [cytoplasm] + Spermidine [periplasm] -> ADP [cytoplasm] + H+ [cytoplasm] + phosphate [cytoplasm] + Spermidine [cytoplasm]. spermidine transport via ABC system, periplasmatic (EC 3.6.3.31), no gene assigned.
- Stachyose [extracellular] <-> Stachyose [periplasm]. Stachyose diffusion extracellular to periplasm, no gene assigned.
- ATP [cytoplasm] + H2O [cytoplasm] + Stachyose [periplasm] -> ADP [cytoplasm] + H+ [cytoplasm] + phosphate [cytoplasm] + Stachyose [cytoplasm]. stachyose transport via ABC system (import), periplasmatic, no gene assigned.
- Succinate [extracellular] <-> Succinate [periplasm]. Succinate diffusion extracellular to periplasm, no gene assigned.
- 2 H+ [periplasm] + Succinate [periplasm] -> 2 H+ [cytoplasm] + Succinate [cytoplasm]. succinate transport via proton symport (2 H), periplasmatic, no gene assigned.
- Succinate [cytoplasm] <-> Succinate [periplasm]. Succinate transport via diffusion, periplasmatic, no gene assigned.
- Sucrose [extracellular] <-> Sucrose [periplasm]. Sucrose diffusion extracellular to periplasm, no gene assigned.
- Phosphoenolpyruvate [cytoplasm] + Sucrose [periplasm] -> Pyruvate [cytoplasm] + Sucrose 6-phosphate [cytoplasm]. sucrose transport via PEP:Pyr PTS, periplasmatic, no gene assigned.
- Taurine [extracellular] <-> Taurine [periplasm]. Taurine diffusion extracellular to periplasm, no gene assigned.
- ATP [cytoplasm] + H2O [cytoplasm] + Taurine [periplasm] -> ADP [cytoplasm] + H+ [cytoplasm] + phosphate [cytoplasm] + Taurine [cytoplasm]. taurine transport via ABC system, periplasmatic (EC 3.6.3.36), no gene assigned.
- Thiamin [extracellular] <-> Thiamin [periplasm]. Thiamin diffusion extracellular to periplasm, no gene assigned.
- ATP [cytoplasm] + H2O [cytoplasm] + Thiamin [periplasm] -> ADP [cytoplasm] + H+ [cytoplasm] + phosphate [cytoplasm] + Thiamin [cytoplasm]. thiamine transport via ABC system, periplasmatic, no gene assigned.
- H+ [cytoplasm] + Thiamin [periplasm] <-> H+ [periplasm] + Thiamin [cytoplasm]. Thiamine Transport in via Proton Antiport, periplasmatic, no gene assigned.
- Trehalose [extracellular] <-> Trehalose [periplasm]. Trehalose diffusion extracellular to periplasm, no gene assigned.
- Phosphoenolpyruvate [cytoplasm] + Trehalose [periplasm] -> Pyruvate [cytoplasm] + alpha,alpha-Trehalose 6-phosphate [cytoplasm]. trehalose transport via PEP:Pyr PTS, periplasmatic (EC 2.7.1.69), no gene assigned.
- thiosulfate(2-) [extracellular] <-> thiosulfate(2-) [periplasm]. thiosulfate(2-) diffusion extracellular to periplasm, no gene assigned.
- ATP [cytoplasm] + H2O [cytoplasm] + thiosulfate(2-) [periplasm] -> ADP [cytoplasm] + H+ [cytoplasm] + phosphate [cytoplasm] + thiosulfate(2-) [cytoplasm]. thiosulfate transport via ABC system, periplasmatic (EC 3.6.3.25), no gene assigned.
- tetradecanoate (n-C14:0) [extracellular] <-> tetradecanoate (n-C14:0) [periplasm]. tetradecanoate (n-C14:0) diffusion extracellular to periplasm, no gene assigned.
- tetradecanoate (n-C14:0) [periplasm] <-> tetradecanoate (n-C14:0) [cytoplasm]. Tetradecanoate (Transport), periplasmatic, no gene assigned.
- uracil [extracellular] <-> uracil [periplasm]. uracil diffusion extracellular to periplasm, no gene assigned.
- H+ [periplasm] + uracil [periplasm] <-> H+ [cytoplasm] + uracil [cytoplasm]. uracil transport in via proton symport reversible, periplasmatic, no gene assigned.
- L-valine [extracellular] <-> L-valine [periplasm]. L-valine diffusion extracellular to periplasm, no gene assigned.
- ATP [cytoplasm] + H2O [cytoplasm] + L-valine [periplasm] -> ADP [cytoplasm] + H+ [cytoplasm] + phosphate [cytoplasm] + L-valine [cytoplasm]. L-valine transport via ABC system, periplasmatic, no gene assigned.
- aldehydo-D-xylose [extracellular] <-> aldehydo-D-xylose [periplasm]. aldehydo-D-xylose diffusion extracellular to periplasm, no gene assigned.
- ATP [cytoplasm] + H2O [cytoplasm] + aldehydo-D-xylose [periplasm] -> ADP [cytoplasm] + H+ [cytoplasm] + phosphate [cytoplasm] + aldehydo-D-xylose [cytoplasm]. D-xylose transport via ABC system, periplasmatic, no gene assigned.